RNA biosynthesis > RNA polymerase II-dependent transcription > transcription initiation > TFIIa basal transcription factor heterodimer > small subunit
Secale cereale, MapMan bin assignment (PLAZA 5.0)

Identifier: 15.3.3.1.2
Parent bin: RNA biosynthesis > RNA polymerase II-dependent transcription > transcription initiation > TFIIa basal transcription factor heterodimer

Genes assigned to this bin (9):
- GWHGASIY000176
- GWHGASIY000762
- GWHGASIY005929
- GWHGASIY022223
- GWHGASIY029396
- GWHGASIY035384
- GWHGASIY035649
- GWHGASIY035665
- GWHGASIY043752
